One subsystem of EMBL GEMs Pseudovibrio stylochi UST20140214 052, a genome-scale metabolic model of Pseudovibrio stylochi UST20140214 052: 29 reactions and 20 genes.
The model file names no subsystems; reactions are grouped by the subsystem or pathway that their identifiers have in BiGG, VMH, KEGG or MetaCyc, so a group may be only a fragment of its pathway.

- H2O + Two disacharide linked murein units, pentapeptide crosslinked tetrapeptide (A2pm->D-ala) (middle of chain) => Two linked disacharide pentapeptide and tetrapeptide murein units (uncrosslinked, middle of chain) in the periplasm. Murein D,D-endopeptidase (murein5px4p) (periplasm), encoded by WP_082735660.1.
- H2O + Three disacharide linked murein units (tetrapeptide crosslinked tetrapeptide (A2pm->D-ala) & tetrapeptide corsslinked tetrapeptide (A2pm->D-ala)) (middle of chain) => Three disacharide linked murein units (tetrapeptide crosslinked tetrapeptide (A2pm->D-ala), one uncrosslinked tetrapaptide) (middle of chain) in the periplasm. Murein D,D-endopeptidase (murein4px4px4p) (periplasm), encoded by WP_082735660.1.
- Three disacharide linked murein units (tetrapeptide crosslinked tetrapeptide (A2pm->D-ala), one uncrosslinked tetrapaptide) (middle of chain) => N-Acetyl-D-glucosamine(anhydrous)N-Acetylmuramyl-tetrapeptide + Two disacharide linked murein units, tetrapeptide corsslinked tetrapeptide (A2pm->D-ala) (middle of chain) in the periplasm. Murein lytic transglycosylase (murein4px4p4p) (periplasm), encoded by WP_068083113.1 or WP_068084542.1 or WP_068085975.1 or WP_068087297.1.
- N-Acetyl-D-glucosamine(anhydrous)N-Acetylmuramyl-tetrapeptide + H2O => L-alanine-D-glutamate-meso-2,6-diaminoheptanedioate-D-alanine + N-Acetyl-D-glucosamine(anhydrous)N-Acetylmuramic acid in the periplasm. N-Acetyl-D-glucosamine(anhydrous)N-Acetylmuramyl-tetrapeptide amidase (periplasm), encoded by WP_068083234.1.
- ATP [cytosol] + H2O [cytosol] + L-alanine-D-glutamate-meso-2,6-diaminoheptanedioate-D-alanine [periplasm] => L-alanine-D-glutamate-meso-2,6-diaminoheptanedioate-D-alanine [cytosol] + ADP [cytosol] + H+ [cytosol] + Phosphate [cytosol]. Tetrapeptide (LalaDgluMdapDala) transport via ABC system (periplasm), encoded by WP_068089377.1 and WP_068089380.1 and WP_068089383.1 and WP_082735888.1 and WP_082735889.1.
- L-alanine-D-glutamate-meso-2,6-diaminoheptanedioate-D-alanine + H2O => L-alanine-D-glutamate-meso-2,6-diaminoheptanedioate + D-Alanine in the cytosol. Tetrapeptide L,D-carboxypeptidase, no gene assigned.
- L-alanine-D-glutamate-meso-2,6-diaminoheptanedioate + H2O => Meso-2,6-Diaminoheptanedioate + L-alanine-D-glutamate in the cytosol. L-alanyl-gamma-D-glutamyl-meso-diaminopimelate hydrolase, no gene assigned.
- L-alanine-D-glutamate <=> L-alanine-L-glutamate in the cytosol. L-alanyl-gamma-glutamate epimerase (EC 5.1.1.20), encoded by WP_068085761.1.
- L-alanine-L-glutamate + H2O => L-Alanine + L-Glutamate in the cytosol. L-alanyl-gamma-L-glutamate peptidase (EC 3.4.13.18), no gene assigned.
- L-alanine-D-glutamate-meso-2,6-diaminoheptanedioate + ATP + UDP-N-acetylmuramate => ADP + H+ + Phosphate + UDP-N-acetylmuramoyl-L-alanyl-D-gamma-glutamyl-meso-2,6-diaminopimelate in the cytosol. UDP-N-acetylmuramate:L-alanyl-gamma-D-glutamyl-meso-diaminopimelate ligase, no gene assigned.
- N-Acetyl-D-glucosamine(anhydrous)N-Acetylmuramyl-tetrapeptide [periplasm] + H+ [periplasm] => N-Acetyl-D-glucosamine(anhydrous)N-Acetylmuramyl-tetrapeptide [cytosol] + H+ [cytosol]. GlcNAc-anhMurNAc tetrapeptide transport in via proton symport (periplasm), no gene assigned.
- N-Acetyl-D-glucosamine(anhydrous)N-Acetylmuramyl-tetrapeptide + H2O => L-alanine-D-glutamate-meso-2,6-diaminoheptanedioate-D-alanine + N-Acetyl-D-glucosamine(anhydrous)N-Acetylmuramic acid in the cytosol. N-Acetyl-D-glucosamine(anhydrous)N-Acetylmuramyl-tetrapeptide amidase, encoded by WP_068085978.1.
- N-Acetyl-D-glucosamine(anhydrous)N-Acetylmuramic acid + H2O => N-Acetyl-D-glucosamine + 1,6-anhydrous-N-Acetylmuramate in the cytosol. N-Acetyl-D-glucosamine(anhydrous)N-Acetylmuramyl beta -1,4-N-acetylglucosaminidase, encoded by WP_068081662.1.
- N-Acetyl-D-glucosamine + ATP => N-Acetyl-D-glucosamine 6-phosphate + ADP + H+ in the cytosol. N-acetylglucosamine kinase (EC 2.7.1.59), no gene assigned.
- 1,6-anhydrous-N-Acetylmuramate + ATP + H2O => N-acetylmuramate 6-phosphate + ADP + H+ in the cytosol. 1,6-anhydrous-N-Acetylmuramate kinase, encoded by WP_068085414.1.
- N-Acetyl-D-glucosamine(anhydrous)N-Acetylmuramyl-tetrapeptide + H2O => D-Alanine + N-Acetyl-D-glucosamine(anhydrous)N-Acetylmuramyl-tripeptide in the cytosol. N-Acetyl-D-glucosamine(anhydrous)N-Acetylmuramyl-tetrapeptide L,D-carboxypeptidase, no gene assigned.
- N-Acetyl-D-glucosamine(anhydrous)N-Acetylmuramyl-tripeptide + H2O => L-alanine-D-glutamate-meso-2,6-diaminoheptanedioate + N-Acetyl-D-glucosamine(anhydrous)N-Acetylmuramic acid in the cytosol. N-Acetyl-D-glucosamine(anhydrous)N-Acetylmuramyl-tripeptide amidase, encoded by WP_068085978.1.
- N-Acetyl-D-glucosamine(anhydrous)N-Acetylmuramyl-tripeptide + H2O => N-Acetyl-D-glucosamine + 1,6-anhydrous-N-Acetylmuramyl-tripeptide in the cytosol. N-Acetyl-D-glucosamine(anhydrous)N-Acetylmuramyl-tripeptide beta -1,4-N-acetylglucosaminidase, encoded by WP_068081662.1.
- 1,6-anhydrous-N-Acetylmuramyl-tripeptide + H2O => L-alanine-D-glutamate-meso-2,6-diaminoheptanedioate + 1,6-anhydrous-N-Acetylmuramate in the cytosol. Anhydrous-N-Acetylmuramyl-tripeptide amidase, encoded by WP_068085978.1.
- N-Acetyl-D-glucosamine(anhydrous)N-Acetylmuramyl-tetrapeptide + H2O => N-Acetyl-D-glucosamine + 1,6-anhydrous-N-Acetylmuramyl-tetrapeptide in the cytosol. N-Acetyl-D-glucosamine(anhydrous)N-Acetylmuramyl-tetrapeptide beta -1,4-N-acetylglucosaminidase, encoded by WP_068081662.1.
- 1,6-anhydrous-N-Acetylmuramyl-tetrapeptide + H2O => L-alanine-D-glutamate-meso-2,6-diaminoheptanedioate-D-alanine + 1,6-anhydrous-N-Acetylmuramate in the cytosol. Anhydrous-N-Acetylmuramyl-tetrapeptide amidase, encoded by WP_068085978.1.
- H2O + Two disacharide linked murein units, tetrapeptide corsslinked tetrapeptide (A2pm->D-ala) (middle of chain) => Two linked disacharide tetrapeptide murein units (uncrosslinked, middle of chain) in the periplasm. Murein D,D-endopeptidase (murein4px4p) (periplasm), encoded by WP_082735660.1.
- Two linked disacharide tetrapeptide murein units (uncrosslinked, middle of chain) => 2 N-Acetyl-D-glucosamine(anhydrous)N-Acetylmuramyl-tetrapeptide in the periplasm. Murein lytic transglycosylase (murein4p4p) (periplasm), encoded by WP_068083113.1 or WP_068084542.1 or WP_068085975.1 or WP_068087297.1.
- H2O + Two disacharide linked murein units, tripeptide crosslinked tripeptide (A2pm->A2pm) (middle of chain) => Two linked disacharide tripeptide murein units (uncrosslinked, middle of chain) in the periplasm. Murein L,D-endopeptidase (murein3px3p) (periplasm), encoded by WP_068081035.1 or WP_068082692.1 or WP_068085137.1 or WP_068086806.1 or WP_068088025.1.
- Two linked disacharide tripeptide murein units (uncrosslinked, middle of chain) => 2 N-Acetyl-D-glucosamine(anhydrous)N-Acetylmuramyl-tripeptide in the periplasm. Murein lytic transglycosylase (murein3p3p) (periplasm), encoded by WP_068083113.1 or WP_068084542.1 or WP_068085975.1 or WP_068087297.1.
- N-Acetyl-D-glucosamine(anhydrous)N-Acetylmuramyl-tripeptide + H2O => L-alanine-D-glutamate-meso-2,6-diaminoheptanedioate + N-Acetyl-D-glucosamine(anhydrous)N-Acetylmuramic acid in the periplasm. N-Acetyl-D-glucosamine(anhydrous)N-Acetylmuramyl-tripeptide amidase (periplasm), encoded by WP_068083234.1.
- ATP [cytosol] + H2O [cytosol] + L-alanine-D-glutamate-meso-2,6-diaminoheptanedioate [periplasm] => L-alanine-D-glutamate-meso-2,6-diaminoheptanedioate [cytosol] + ADP [cytosol] + H+ [cytosol] + Phosphate [cytosol]. Tripeptide (LalaDgluMdap) transport via ABC system (periplasm), encoded by WP_068089377.1 and WP_068089380.1 and WP_068089383.1 and WP_082735888.1 and WP_082735889.1.
- H2O + Two disacharide linked murein units, pentapeptide corsslinked tripeptide (A2pm->A2pm) (middle of chain) => Two linked disacharide pentapeptide and tripeptide murein units (uncrosslinked, middle of chain) in the periplasm. Murein L,D-endopeptidase (murein5px3p) (periplasm), encoded by WP_068081035.1 or WP_068082692.1 or WP_068085137.1 or WP_068086806.1 or WP_068088025.1.
- Two linked disacharide tetrapeptide and tripeptide murein units (uncrosslinked, middle of chain) => N-Acetyl-D-glucosamine(anhydrous)N-Acetylmuramyl-tripeptide + N-Acetyl-D-glucosamine(anhydrous)N-Acetylmuramyl-tetrapeptide in the periplasm. Murein lytic transglycosylase (murein4p3p) (periplasm), encoded by WP_068083113.1 or WP_068084542.1 or WP_068085975.1 or WP_068087297.1.

Subsystem: Murein Recycling